ADP-L-glycero-beta-D-manno-heptose biosynthesis in Megasphaera stantonii

Class: Nucleotide-sugar biosynthesis. Proteins placed by automatic annotation (unreviewed entries).

Sub-pathway: ADP-L-glycero-beta-D-manno-heptose from D-glycero-beta-D-manno-heptose 7-phosphate
Step 3 of 4: D-glycero-beta-D-manno-heptose 1-phosphate adenylyltransferase (EC 2.7.7.70); D-glycero-beta-D-manno-heptose-7-phosphate kinase (EC 2.7.1.167). Genes: hldE (DKB62_02450, A0A346AXC6)
  D-glycero-beta-D-manno-heptose 1-phosphate + ATP + H(+) = ADP-D-glycero-beta-D-manno-heptose + diphosphate [RHEA:27465]
  D-glycero-beta-D-manno-heptose 7-phosphate + ATP = D-glycero-beta-D-manno-heptose 1,7-bisphosphate + ADP + H(+) [RHEA:27473]
Step 4 of 4: ADP-glyceromanno-heptose 6-epimerase (EC 5.1.3.20). Genes: rfaD (DKB62_02445, A0A346AXC5)
  ADP-D-glycero-beta-D-manno-heptose = ADP-L-glycero-beta-D-manno-heptose [RHEA:17577]
